DUMP biosynthesis in candidate division MSBL1 archaeon SCGC-AAA833F18

Class: Pyrimidine metabolism. Proteins placed by automatic annotation (unreviewed entries).

Sub-pathway: dUMP from dCTP (dUTP route)
Step 1 of 2: dCTP deaminase (EC 3.5.4.13). Genes: dcd (AKJ35_00130, A0A133VTE0)
  dCTP + H2O + H(+) = dUTP + NH4(+) [RHEA:22680]
